L-alanine degradation via dehydrogenase pathway in Algoriphagus iocasae

Class: Amino-acid degradation. Proteins placed by automatic annotation (unreviewed entries).

Sub-pathway: NH(3) and pyruvate from L-alanine
Step 1 of 1: alanine dehydrogenase (EC 1.4.1.1). Genes: FHS59_001198 (A0A841MFL9)
  L-alanine + NAD(+) + H2O = pyruvate + NH4(+) + NADH + H(+) [RHEA:18405]
